Organism: Caldanaerobius fijiensis DSM 17918. Proteins placed by automatic annotation (unreviewed entries).

Other members. Genes: SAMN02746089_00162 (A0A1M4SYJ8)

Pathway: L-methionine biosynthesis via salvage pathway (amino-acid biosynthesis) in Caldanaerobius fijiensis DSM 17918.
